Organism: Algoriphagus chordae. Proteins placed by automatic annotation (unreviewed entries).

Other members. Genes: LV85_01595 (A0A2W7R4H2)

Pathway: nitrate reduction (assimilation) (nitrogen metabolism) in Algoriphagus chordae.
